Pathway: Bacterial secretion system - Paraburkholderia pallida
KEGG pathway ppai03070
Organism: Paraburkholderia pallida (Prokaryotes > Bacteria > Betaproteobacteria > Paraburkholderia)
Genes are placed on KEGG's reference pathway by orthology. The organism may not use every step.
Class: Environmental Information Processing > Membrane transport

Genes:
- E1956_26595: channel protein TolC [K12340]
- E1956_30840: TolC family protein [K12340]
- E1956_37900: HlyD family efflux transporter periplasmic adaptor subunit [K11003]
- E1956_37910: cyclic nucleotide-binding domain-containing protein [K11004]
- gspD (E1956_02950): type II secretion system protein GspD [K02453]
- E1956_02935: general secretion pathway protein GspC [K02452]
- gspF (E1956_02940): type II secretion system protein GspF [K02455]
- gspG (E1956_02930): type II secretion system protein GspG [K02456]
- gspH (E1956_02925): type II secretion system protein GspH [K02457]
- gspI (E1956_02920): type II secretion system protein GspI [K02458]
- E1956_02915: prepilin-type N-terminal cleavage/methylation domain-containing protein [K02459]
- E1956_02910: general secretion pathway protein GspK [K02460]
- gspL (E1956_02905): type II secretion system protein GspL [K02461]
- E1956_02900: type II secretion system protein M [K02462]
- gspE (E1956_02945): type II secretion system protein GspE [K02454; EC 7.4.2.8]
- secD (E1956_00425): protein translocase subunit SecD [K03072]
- secF (E1956_00430): protein translocase subunit SecF [K03074]
- secE (E1956_04150): preprotein translocase subunit SecE [K03073]
- secG (E1956_13275): preprotein translocase subunit SecG [K03075]
- secY (E1956_04410): preprotein translocase subunit SecY [K03076]
- yajC (E1956_00420): preprotein translocase subunit YajC [K03210]
- yidC (E1956_02770): membrane protein insertase YidC [K03217]
- secA (E1956_05165): preprotein translocase subunit SecA [K03070; EC 7.4.2.8]
- ftsY (E1956_01380): signal recognition particle-docking protein FtsY [K03110]
- secB (E1956_01565): protein-export chaperone SecB [K03071]
- E1956_05275: signal recognition particle protein [K03106; EC 3.6.5.4]
- tatA (E1956_04740): Sec-independent protein translocase subunit TatA [K03116]
- tatA (E1956_45655): Sec-independent protein translocase subunit TatA [K03116]
- tatB (E1956_04745): Sec-independent protein translocase subunit TatB [K03117]
- tatB (E1956_45650): Sec-independent protein translocase subunit TatB [K03117]
- tatC (E1956_04750): twin-arginine translocase subunit TatC [K03118]
- tatC (E1956_45645): twin-arginine translocase subunit TatC [K03118]
- E1956_44895: lytic transglycosylase domain-containing protein [K03194]
- E1956_44860: haloacid dehalogenase [K03200]
- E1956_44840: conjugal transfer protein TrbG [K03204]
- E1956_44855: type IV secretion system protein [K03201]
- E1956_44845: type IV secretion system protein [K03203]
- E1956_44835: TrbI/VirB10 family protein [K03195]
- E1956_44875: transporter [K03199; EC 7.4.2.8]
- E1956_44830: haloacid dehalogenase [K03196; EC 7.4.2.8]
- E1956_44820: TRAG family protein [K03205; EC 7.4.2.8]
- E1956_14740: type VI secretion system tip protein VgrG [K11904]
- vgrG (E1956_15975): type VI secretion system tip protein VgrG [K11904]
- tssI (E1956_17175): type VI secretion system tip protein VgrG [K11904]
- E1956_17950: type VI secretion system tip protein VgrG [K11904]
- E1956_23650: type VI secretion system tip protein VgrG [K11904]
- E1956_23925: type VI secretion system tip protein VgrG [K11904]
- E1956_27710: type VI secretion system tip protein VgrG [K11904]
- vgrG (E1956_41400): type VI secretion system tip protein VgrG [K11904]
- E1956_07095: type VI secretion system tip protein VgrG [K11904]
- vgrG (E1956_11020): type VI secretion system tip protein VgrG [K11904]
- E1956_17140: type VI secretion system tube protein Hcp [K11903]
- E1956_19505: type VI secretion system tube protein Hcp [K11903]
- tssJ (E1956_19525): type VI secretion system lipoprotein TssJ [K11906]
- tssJ (E1956_38810): type VI secretion system lipoprotein TssJ [K11906]
- tssM (E1956_17195): type VI secretion system membrane subunit TssM [K11891]
- tssM (E1956_19465): type VI secretion system membrane subunit TssM [K11891]
- E1956_17190: DotU family type VI secretion system protein [K11892]
- E1956_19535: DotU family type IV/VI secretion system protein [K11892]
- tssH (E1956_17165): type VI secretion system ATPase TssH [K11907]
- tssH (E1956_19485): type VI secretion system ATPase TssH [K11907]
